Organism: Candidatus Scalindua japonica. Proteins placed by automatic annotation (unreviewed entries).

Sub-pathway: N-formimidoyl-L-glutamate from L-histidine
Step 1 of 3: histidine ammonia-lyase (EC 4.3.1.3). Genes: SCALIN_C03_0080 (A0A286TU83)
  L-histidine = trans-urocanate + NH4(+) [RHEA:21232]
Step 3 of 3: imidazolonepropionase (EC 3.5.2.7). Genes: hutI (SCALIN_C28_0138, A0A286U1E2)
  4-imidazolone-5-propanoate + H2O = N-formimidoyl-L-glutamate [RHEA:23660]

Not placed at a step:
Other members. Genes: SCALIN_C14_0041 (A0A286TY11), SCALIN_C28_0137 (A0A286U1D7)

Pathway: L-histidine degradation into L-glutamate (amino-acid degradation) in Candidatus Scalindua japonica.
